A KEGG organism pathway
Organism: Pseudomonas mandelii (Prokaryotes > Bacteria > other Gammaproteobacteria > Pseudomonas)
Genes are placed on KEGG's reference pathway by orthology. The organism may not use every step.

Genes:
* fliE (OU5_5151): flagellar hook-basal body protein FliE [K02408]
* OU5_5152: flagellar MS-ring protein [K02409]
* fliG (OU5_5153): flagellar motor switch protein G [K02410]
* OU5_5154: flagellar assembly protein H [K02411]
* OU5_5155: flagellum-specific ATP synthase [K02412; EC 7.4.2.8]
* OU5_5156: flagellar biosynthesis chaperone [K02413]
* OU5_5160: flagellar hook-length control protein [K02414]
* OU5_3713: flagellar basal body-associated protein FliL-like protein [K02415]
* OU5_5162: flagellar motor switch protein FliM [K02415]
* OU5_5163: hypothetical protein [K02416]
* OU5_5164: flagellar motor switch protein [K02417]
* OU5_5165: flagellar biosynthesis protein, FliO [K02418]
* fliP (OU5_5166): flagellar biosynthesis protein FliP [K02419]
* OU5_5167: flagellar biosynthetic protein FliQ [K02420]
* OU5_5168: flagellar biosynthetic protein FliR [K02421]
* flhA (OU5_5172): flagellar biosynthesis protein FlhA [K02400]
* OU5_5169: flagellar biosynthesis protein FlhB [K02401]
* OU5_5040: flagellar basal body P-ring biosynthesis protein FlgA [K02386]
* OU5_5043: flagellar basal body rod protein FlgB [K02387]
* OU5_P0141: flagellar basal body rod protein FlgB [K02387]
* OU5_5044: flagellar basal body rod protein FlgC [K02388]
* flgD (OU5_5045): flagellar basal body rod modification protein [K02389]
* OU5_5046: flagellar hook protein FlgE [K02390]
* OU5_5118: flagellar basal body rod protein FlgF [K02391]
* OU5_5119: flagellar basal body rod protein FlgG [K02392]
* flgH (OU5_5120): flagellar basal body L-ring protein [K02393]
* flgI (OU5_5121): flagellar basal body P-ring protein [K02394]
* OU5_5122: peptidoglycan hydrolase [K02395]
* flgK (OU5_5123): flagellar hook-associated protein FlgK [K02396]
* OU5_5124: flagellar hook-associated protein FlgL [K02397]
* OU5_4769: OmpA/MotB [K21218]
* fliC (OU5_5143): flagellin [K02406]
* fliD (OU5_5145): FliD [K02407]
* fliS (OU5_5146): FliS [K02422]
* OU5_5147: flagellar protein, FliT [K02423]
* OU5_2947: flagellar motor protein MotA [K02556]
* OU5_5180: flagellar motor protein [K02556]
* OU5_2946: flagellar motor protein MotB [K02557]
* OU5_5181: flagellar motor protein MotD [K02557]
* OU5_5039: anti-sigma-28 factor, FlgM [K02398]
* OU5_5038: FlgN [K02399]
* OU5_3241: cystine transporter subunit [K02424]
* OU5_3775: extracellular solute-binding protein [K02424]
* OU5_4027: RNA polymerase sigma factor [K03086]
* OU5_5148: sigma-54 dependent transcription regulator [K10941]
* rpoN (OU5_2548): RpoN [K03092]
* fleR (OU5_5150): two component, sigma-54 specific, Fis family transcriptional regulator [K10943]
* OU5_5175: flagellar biosynthesis sigma factor [K02405]

The pathway described above: Flagellar assembly - Pseudomonas mandelii
KEGG pathway pman02040
Class: Cellular Processes > Cell motility
